Organism: Microvirga guangxiensis. Proteins placed by automatic annotation (unreviewed entries).

Member: 3-hydroxyacyl-CoA dehydrogenase (EC 1.1.1.35). Genes: SAMN02927923_01180 (A0A1G5F1B9), SAMN02927923_02090 (A0A1G5I5D3), SAMN02927923_03676 (A0A1G5KXZ0)
  a (3S)-3-hydroxyacyl-CoA + NAD(+) = a 3-oxoacyl-CoA + NADH + H(+) [RHEA:22432]

Pathway: fatty acid beta-oxidation (lipid metabolism) in Microvirga guangxiensis.
